# Protein translocation > endoplasmic reticulum > co-translational insertion system > SRP (signal recognition particle) receptor complex > component SR-alpha

Organism: Brassica oleracea
Source: MapMan bin assignment (PLAZA 5.0)

Genes assigned to this bin (2):
- BolC1t00819H
- BolC7t46263H

Identifier: 23.3.1.2.1
Parent bin: Protein translocation > endoplasmic reticulum > co-translational insertion system > SRP (signal recognition particle) receptor complex
